cokagem C.okamuranus carotenoid curated: flavin biosynthesis III (fungi)
Organism: Cladosiphon okamuranus
8 reactions and 15 genes.

reaction | equation | compartment | EC | gene rule | PMID
DIOHBUTANONEPSYN-RXN: 3,4-dihydroxy-2-butanone-4-phosphate synthase | D-ribulose 5-phosphate -> H+ + formate + 1-deoxy-L-glycero-tetrulose 4-phosphate | cytosol | - | g16096.t1 | -
LUMAZINESYN-RXN: 6,7-dimethyl-8-ribityllumazine synthase | 5-amino-6-(D-ribitylamino)uracil + 1-deoxy-L-glycero-tetrulose 4-phosphate -> phosphate + H+ + 6,7-dimethyl-8-(1-D-ribityl)lumazine + 2 H2O | cytosol | - | g6666.t1 | -
RIBOFLAVIN-SYN-RXN: riboflavin synthase | 2 6,7-dimethyl-8-(1-D-ribityl)lumazine + H+ -> 5-amino-6-(D-ribitylamino)uracil + riboflavin | cytosol | - | g7753.t1 | -
RIBOFLAVINKIN-RXN: riboflavin kinase | ATP + riboflavin -> FMN + H+ + ADP | cytosol | - | (g15692.t1) or (g8175.t1) or (g3415.t1) or (g13243.t1) | -
FADSYN-RXN: FMN adenylyltransferase | H+ + FMN + ATP -> diphosphate + FAD | cytosol | - | (g13243.t1) or (g6579.t1) or (g8175.t1) or (g18468.t2) or (g18468.t1) or (g18468.t3) | -
GTP-CYCLOHYDRO-II-RXN: GTP cyclohydrolase | GTP + 3 H2O -> formate + 2,5-diamino-6-(5-phospho-D-ribosylamino)pyrimidin-4(3H)-one + 2 H+ + diphosphate | cytosol | - | (g9226.t1) or (g16096.t1) or (g9777.t1) | -
RXN-10057: 2,5-diamino-6-ribosylamino-4(3H)-pyrimidinone 5'-phosphate reductase | H+ + 2,5-diamino-6-(5-phospho-D-ribosylamino)pyrimidin-4(3H)-one + NADH -> NAD+ + 2,5-diamino-6-(5-phospho-D-ribitylamino)pyrimidin-4(3H)-one | cytosol | - | g4639.t1 | -
RIBOPHOSPHAT-RXN: 5-amino-6-(5-phospho-D-ribitylamino)uracil phosphatase | 5-amino-6-(5-phospho-D-ribitylamino)uracil + H2O -> phosphate + 5-amino-6-(D-ribitylamino)uracil | cytosol | - | g11204.t1 | -

Genes: g16096.t1, g13243.t1, g6579.t1, g8175.t1, g18468.t2, g18468.t1, g18468.t3, g9226.t1, g9777.t1, g6666.t1, g7753.t1, g15692.t1, g3415.t1, g11204.t1, g4639.t1